# Oocyte meiosis - Podarcis raffonei (Aeolian wall lizard)
KEGG pathway praf04114
Organism: Podarcis raffonei (Aeolian wall lizard) (Eukaryotes > Animals > Reptiles > Squamata)
Projected from a reference pathway through KEGG orthologs, so not all of it need apply to this organism.
Class: Cellular Processes > Cell growth and death

## Interactions and regulation (reference wiring, genes placed by orthology)
* INS activates IGF1R.
* IGF1 activates IGF1R.
* Progesterone is linked to PGR, AR/128406030 [AR] and AURKA (relation type not given).
* AURKA activates CPEB1 group (CPEB1, CPEB4, CPEB3, CPEB2) by phosphorylation.
* PRKACA/PRKACB inhibits CDC25C by phosphorylation.
* CDC25C activates CDK1 by dephosphorylation.
* PLK1 activates CPEB1 group by phosphorylation.
* MOS activates MAP2K1 by phosphorylation.
* MOS inhibits PKMYT1 by phosphorylation.
* MAP2K1 activates MAPK3/MAPK1 by phosphorylation.
* MAPK3/MAPK1 activates RPS6KA6 group (RPS6KA6, RPS6KA2, RPS6KA3, RPS6KA1) by phosphorylation.
* RPS6KA6 group activates BUB1 by phosphorylation.
* RPS6KA6 group inhibits PKMYT1 by phosphorylation.
* PKMYT1 inhibits CDK1 by phosphorylation.
* BUB1 activates MAD2L1/MAD1L1/MAD2L2.
* BUB1 acts indirectly on SGO1.
* MAD2L1/MAD1L1/MAD2L2 inhibits ANAPC1 group (ANAPC1, ANAPC2, CDC27, ANAPC4, CDC16, ANAPC7, CDC23, ANAPC10, ANAPC11, CDC26, ANAPC13, ANAPC15, ANAPC16, 128404340 [APC5], 128406022 [APC12]) by phosphorylation.
* SGO1 binds the complex of PPP2R5B group (PPP2R5B, PPP2R5C, PPP2R5A, PPP2R5D, PPP2R5E) + PPP2R1A/PPP2CB.
* The complex of PPP2R5B group + PPP2R1A/PPP2CB activates REC8.
* The complex of SPDYA/128403437 [SPDY] + CDK1 activates CDC25C by phosphorylation.
* CDK2 activates CDC25C by phosphorylation.
* CALML4 group (CALML4, CALM1, CALM2, CALML6, CALM3, 128403314 [CALM], 128421838 [CALM], 128421839 [CALM]) activates PPP3CC group (PPP3CC, PPP3CB, PPP3CA, PPP3R1) and CAMK2B group (CAMK2B, CAMK2A, CAMK2G, CAMK2D).
* PPP3CC group activates the complex of ANAPC1 group + CDC20 by dephosphorylation.
* The complex of ANAPC1 group + CDC20 inhibits PTTG1 and CCNB1 by ubiquitination.
* PTTG1 inhibits ESPL1.
* ESPL1 inhibits REC8.
* CAMK2B group inhibits FBXO43 and CDC25C by phosphorylation.
* FBXO43 inhibits CDC20.
* The complex of RBX1 group (RBX1, CUL1, SKP1, 128420865 [RBX1]) + FBXW11/BTRC inhibits FBXO5.
* FBXO5 inhibits CDC20.
* YWHAQ group (YWHAQ, YWHAB, YWHAZ, YWHAE, YWHAG, YWHAH, 128407399 [YWHAG_H]) dissociates from CDC25C.
* MAPK14 group (MAPK14, MAPK13, 128422645 [P38], 128422646 [P38]) activates CDC25C by phosphorylation.
* PPP1CB/PPP1CA/PPP1CC activates CDC25C by dephosphorylation.
* The complex of RBX1 group + FBXW11/BTRC inhibits FBXO43.
* The complex of CCNE2/CCNE1 + CDK2 inhibits ANAPC1 group by phosphorylation.
* PPP2R1A/PPP2CB activates FBXO43 by dephosphorylation.
* PLK1 inhibits FBXO43 by phosphorylation.
* The complex of RBX1 group + FBXW11/BTRC inhibits FBXO43.
* The complex of ANAPC1 group + CDC20 inhibits CCNB2 by ubiquitination.
* The complex of CDK1 + CCNB2 activates SLK, CDC25C and CPEB1 group by phosphorylation.
* SLK activates PLK1 by phosphorylation.
* PLK1 activates CDC25C by phosphorylation.
* The complex of ANAPC1 group + CDC20 inhibits CCNB2 and PTTG1 by ubiquitination.
* The complex of CCNB1 + CDK1 inhibits FBXO43 by phosphorylation.

## Genes
* CDK1 (128413874): cyclin-dependent kinase 1 [K02087; EC 2.7.11.22, 2.7.11.23]
* BUB1 (128411273): mitotic checkpoint serine\/threonine-protein kinase BUB1 isoform X1 [K02178; EC 2.7.11.1]
* CALML4 (128401969): calmodulin-like protein 4 isoform X1 [K02183]
* 128403314: calmodulin-1 [K02183]
* CALM1 (128407986): calmodulin-1 isoform X1 [K02183]
* CALM2 (128411240): calmodulin-2 [K02183]
* CALML6 (128419701): calmodulin-like protein 6 isoform X1 [K02183]
* CALM3 (128420296): calmodulin-3 [K02183]
* 128421838: calmodulin-A-like isoform X1 [K02183]
* 128421839: calmodulin-like [K02183]
* CDK2 (128407198): cyclin-dependent kinase 2 [K02206; EC 2.7.11.22]
* ESPL1 (128406024): separin isoform X1 [K02365; EC 3.4.22.49]
* MAD2L1 (128421161): mitotic spindle assembly checkpoint protein MAD2 [K02537]
* CPEB1 (128401645): cytoplasmic polyadenylation element-binding protein [K02602]
* CPEB4 (128407801): cytoplasmic polyadenylation element-binding protein [K02602]
* CPEB3 (128414066): cytoplasmic polyadenylation element-binding protein [K02602]
* CPEB2 (128421548): cytoplasmic polyadenylation element-binding protein [K02602]
* SKP1 (128407871): S-phase kinase-associated protein 1 [K03094]
* CUL1 (128398553): cullin 1 [K03347]
* ANAPC1 (128411272): anaphase-promoting complex subunit 1 [K03348]
* ANAPC2 (128423357): anaphase-promoting complex subunit 2 [K03349]
* CDC27 (128399497): anaphase-promoting complex subunit 3 [K03350]
* ANAPC4 (128421419): anaphase-promoting complex subunit 4 [K03351]
* 128404340: anaphase-promoting complex subunit 5 [K03352]
* CDC16 (128411835): anaphase-promoting complex subunit 6 [K03353]
* ANAPC7 (128403449): anaphase-promoting complex subunit 7 [K03354]
* CDC23 (128408094): anaphase-promoting complex subunit 8 [K03355]
* ANAPC10 (128421038): anaphase-promoting complex subunit 10 [K03357]
* ANAPC11 (128407376): anaphase-promoting complex subunit 11 [K03358]
* 128406022: anaphase-promoting complex subunit 12 [K03359]
* CDC26 (128406520): anaphase-promoting complex subunit 12 [K03359]
* FBXW11 (128410025): F-box and WD-40 domain protein 1/11 [K03362]
* BTRC (128414316): F-box and WD-40 domain protein 1/11 [K03362]
* CDC20 (128415915): cell division cycle 20, cofactor of APC complex [K03363]
* PPP2R1A (128418462): serine/threonine-protein phosphatase 2A regulatory subunit A [K03456]
* 128420865: E3 ubiquitin-protein ligase RBX1 [K03868; EC 2.3.2.32]
* RBX1 (128422195): E3 ubiquitin-protein ligase RBX1 [K03868; EC 2.3.2.32]
* PRKACA (128407678): cAMP-dependent protein kinase catalytic subunit alpha isoform X1 [K04345; EC 2.7.11.11]
* PRKACB (128415570): cAMP-dependent protein kinase catalytic subunit beta isoform X1 [K04345; EC 2.7.11.11]
* PPP3CC (128402699): serine/threonine-protein phosphatase 2B catalytic subunit [K04348; EC 3.1.3.16]
* PPP3CB (128413689): serine/threonine-protein phosphatase 2B catalytic subunit [K04348; EC 3.1.3.16]
* PPP3CA (128421320): serine/threonine-protein phosphatase 2B catalytic subunit [K04348; EC 3.1.3.16]
* MOS (128416883): proto-oncogene serine\/threonine-protein kinase mos [K04367; EC 2.7.11.1]
* MAP2K1 (128401265): dual specificity mitogen-activated protein kinase kinase 1 [K04368; EC 2.7.12.2]
* MAPK3 (128400888): mitogen-activated protein kinase 3 [K04371; EC 2.7.11.24]
* MAPK1 (128404029): mitogen-activated protein kinase 1 [K04371; EC 2.7.11.24]
* RPS6KA6 (128407038): ribosomal protein S6 kinase alpha-6 isoform X1 [K04373; EC 2.7.11.1]
* RPS6KA2 (128410741): ribosomal protein S6 kinase alpha-2 isoform X1 [K04373; EC 2.7.11.1]
* RPS6KA3 (128413155): ribosomal protein S6 kinase alpha-3 isoform X1 [K04373; EC 2.7.11.1]
* RPS6KA1 (128418703): ribosomal protein S6 kinase alpha-1 isoform X1 [K04373; EC 2.7.11.1]
* PPP2CB (128404663): serine/threonine-protein phosphatase 2A catalytic subunit beta isoform [K04382; EC 3.1.3.16]
* MAPK14 (128415984): mitogen-activated protein kinase 14 isoform X1 [K04441; EC 2.7.11.24]
* MAPK13 (128415988): mitogen-activated protein kinase 13 [K04441; EC 2.7.11.24]
* 128422645: mitogen-activated protein kinase 11-like [K04441; EC 2.7.11.24]
* 128422646: mitogen-activated protein kinase 12-like isoform X1 [K04441; EC 2.7.11.24]
* CAMK2B (128402886): calcium\/calmodulin-dependent protein kinase type II subunit beta isoform X1 [K04515; EC 2.7.11.17]
* CAMK2A (128407959): calcium\/calmodulin-dependent protein kinase type II subunit alpha isoform X1 [K04515; EC 2.7.11.17]
* CAMK2G (128413701): calcium\/calmodulin-dependent protein kinase type II subunit gamma isoform X1 [K04515; EC 2.7.11.17]
* CAMK2D (128421218): calcium\/calmodulin-dependent protein kinase type II subunit delta isoform X1 [K04515; EC 2.7.11.17]
* INS (128402570): insulin [K04526]
* ITPR1 (128408441): inositol 1,4,5-trisphosphate receptor type 1 isoform X1 [K04958]
* ITPR2 (128421863): inositol 1,4,5-trisphosphate receptor type 2 isoform X1 [K04959]
* ITPR3 (128416015): inositol 1,4,5-trisphosphate receptor type 3 isoform X1 [K04960]
* IGF1R (128401604): insulin-like growth factor 1 receptor isoform X1 [K05087; EC 2.7.10.1]
* IGF1 (128422248): insulin-like growth factor 1 [K05459]
* CDC25C (128408096): M-phase inducer phosphatase 3 [K05867; EC 3.1.3.48]
* CCNB1 (128423088): G2/mitotic-specific cyclin-B1 [K05868]
* PPP3R1 (128409930): serine/threonine-protein phosphatase 2B regulatory subunit [K06268]
* PPP1CB (128411028): serine/threonine-protein phosphatase PP1-beta catalytic subunit isoform X1 [K06269; EC 3.1.3.16]
* PPP1CA (128419286): serine/threonine-protein phosphatase PP1-alpha catalytic subunit [K06269; EC 3.1.3.16]
* PPP1CC (128419966): serine/threonine-protein phosphatase PP1-gamma catalytic subunit isoform X1 [K06269; EC 3.1.3.16]
* CCNE2 (128417227): G1/S-specific cyclin-E1 [K06626]
* CCNE1 (128419505): G1/S-specific cyclin-E1 [K06626]
* YWHAE (128403091): 14-3-3 protein epsilon [K06630]
* PLK1 (128401609): serine\/threonine-protein kinase PLK1 [K06631; EC 2.7.11.21]
* PKMYT1 (128399490): membrane-associated tyrosine- and threonine-specific cdc2-inhibitory kinase isoform X1 [K06633; EC 2.7.11.1]
* PTTG1 (128407725): securin [K06635]
* SMC1A (128404906): structural maintenance of chromosome 1 [K06636]
* SMC1B (128413529): structural maintenance of chromosome 1 [K06636]
* SMC3 (128414243): structural maintenance of chromosome 3 (chondroitin sulfate proteoglycan 6) [K06669]
* MAD1L1 (128401992): mitotic spindle assembly checkpoint protein MAD1 [K06679]
* ADCY1 (128398543): adenylate cyclase type 1 [K08041; EC 4.6.1.1]
* ADCY2 (128418090): adenylate cyclase type 2 isoform X1 [K08042; EC 4.6.1.1]
* ADCY3 (128411458): adenylate cyclase type 3 [K08043; EC 4.6.1.1]
* ADCY4 (128399744): adenylate cyclase type 4 isoform X1 [K08044; EC 4.6.1.1]
* ADCY5 (128421318): adenylate cyclase type 5 isoform X1 [K08045; EC 4.6.1.1]
* ADCY6 (128405141): adenylate cyclase type 6 [K08046; EC 4.6.1.1]
* ADCY7 (128419465): adenylate cyclase type 7 isoform X1 [K08047; EC 4.6.1.1]
* ADCY8 (128417072): adenylate cyclase type 8 isoform X1 [K08048; EC 4.6.1.1]
* ADCY9 (128401275): adenylate cyclase type 9 [K08049; EC 4.6.1.1]
* PGR (128412579): progesterone receptor [K08556]
* 128406030: androgen receptor [K08557]
* AR (128406672): androgen receptor [K08557]
* 128403437: speedy [K08694]
* SPDYA (128411032): speedy [K08694]
* SLK (128414261): STE20-like serine\/threonine-protein kinase isoform X1 [K08836; EC 2.7.11.1]
* FBXO5 (128410668): F-box protein 5 [K10292]
* FBXO43 (128417190): F-box protein 43 [K10318]
* AURKA (128416487): aurora kinase A isoform X1 [K11481; EC 2.7.11.1]
* SGO1 (128398374): shugoshin-like 1 [K11580]
* PPP2R5B (128403659): serine/threonine-protein phosphatase 2A regulatory subunit B' [K11584]
* PPP2R5C (128405571): serine/threonine-protein phosphatase 2A regulatory subunit B' [K11584]
* PPP2R5A (128411158): serine/threonine-protein phosphatase 2A regulatory subunit B' [K11584]
* PPP2R5D (128411258): serine/threonine-protein phosphatase 2A regulatory subunit B' [K11584]
* PPP2R5E (128421940): serine/threonine-protein phosphatase 2A regulatory subunit B' [K11584]
* ANAPC13 (128414486): anaphase-promoting complex subunit 13 [K12456]
* REC8 (128399230): meiotic recombination protein REC8, animal type [K13054]
* STAG3 (128416750): cohesin complex subunit SA-3 [K13055]
* MAD2L2 (128419867): mitotic spindle assembly checkpoint protein MAD2B [K13728]
* YWHAQ (128410160): 14-3-3 protein theta [K16197]
* YWHAB (128416398): 14-3-3 protein beta/alpha [K16197]
* YWHAZ (128417183): 14-3-3 protein zeta/delta [K16197]
* YWHAG (128403155): 14-3-3 protein gamma [K16198]
* YWHAH (128403754): 14-3-3 protein eta [K16198]
* 128407399: 14-3-3 protein gamma-like [K16198]
* CCNB2 (128401350): G2/mitotic-specific cyclin-B2 [K21770]
* ANAPC15 (128412440): anaphase-promoting complex subunit 15 [K25228]
* ANAPC16 (128413970): anaphase-promoting complex subunit 16 [K25229]
